Clusters of the STRING functional association network
Organism: Pseudoalteromonas rubra

Lysine biosynthesis, and Cysteine and methionine metabolism: cysK, ALU41718.1, ALU41811.1, ALU42054.1, ALU42255.1, ALU42272.1, ALU42345.1, metK, cysS, asd, ALU42795.1, ALU42796.1, thrA, ALU42829.1, serB, cysE, ALU43116.1, ALU43350.1, ALU43351.1, ALU43352.1, ALU43403.1, ALU43706.1, dapF, lysA, metB, ALU43787.1, ALU43815.1, ALU44019.1, ALU44035.1, ALU44036.1, argB, ALU44038.1, ALU44039.1, ALU44040.1, ALU44289.1, ALU44291.1, ALU44464.1, ALU44652.1, ALU44653.1, metH, ALU45148.1, dapD, ALU45549.1, dapA, ALU45559.1, asd-2, ALU45842.1
Lysine biosynthesis, and Arginine biosynthetic process: ALU41811.1, ALU42255.1, ALU42272.1, asd, ALU42795.1, ALU42796.1, thrA, ALU42829.1, ALU43350.1, ALU43351.1, ALU43352.1, ALU43403.1, dapF, lysA, ALU43787.1, ALU43815.1, ALU44035.1, ALU44036.1, argB, ALU44038.1, ALU44039.1, ALU44040.1, ALU44289.1, ALU45148.1, dapD, ALU45549.1, dapA, ALU45559.1, asd-2
Lysine biosynthetic process: ALU41811.1, ALU42255.1, asd, ALU42795.1, ALU42796.1, thrA, ALU42829.1, ALU43350.1, ALU43351.1, ALU43352.1, dapF, lysA, ALU43787.1, asd-2
Threonine biosynthetic process: ALU42255.1, asd, ALU42795.1, ALU42796.1, thrA, ALU42829.1, ALU43787.1, asd-2
Lysine biosynthesis, and Diaminopimelate decarboxylase activity: ALU41811.1, ALU43350.1, ALU43351.1, ALU43352.1, dapF, lysA
Arginine biosynthetic process, and Succinyl-diaminopimelate desuccinylase activity: ALU42272.1, ALU43403.1, ALU43815.1, ALU44035.1, ALU44036.1, argB, ALU44038.1, ALU44039.1, ALU44040.1, ALU44289.1, ALU45148.1, dapD, ALU45559.1
Ornithine metabolic process, and Arginine biosynthesis: ALU44036.1, argB, ALU44038.1, ALU44039.1, ALU44040.1
Succinyl-diaminopimelate desuccinylase activity, and Acetylornithine/Succinylornithine transaminase family: ALU42272.1, ALU43403.1, ALU43815.1, ALU45148.1, dapD, ALU45559.1
Cysteine and methionine metabolism, and Methionine synthase activity: cysK, ALU41718.1, ALU42054.1, ALU42345.1, metK, cysS, serB, cysE, ALU43116.1, ALU43706.1, metB, ALU44019.1, ALU44291.1, ALU44464.1, ALU44652.1, ALU44653.1, metH, ALU45842.1
Homoserine metabolic process, and S-methyltransferase activity: ALU41718.1, metK, ALU43116.1, ALU43706.1, metB, ALU44019.1, ALU44464.1, ALU44652.1, ALU44653.1, metH, ALU45842.1
Methionine synthase activity, and Homoserine metabolic process: ALU43116.1, metB, ALU44652.1, ALU44653.1, metH
L-serine metabolic process, and Ammonia-lyase activity: cysK, ALU42054.1, ALU42345.1, cysS, serB, cysE, ALU44291.1
Phenylalanine, tyrosine and tryptophan biosynthesis, and Histidine biosynthetic process: ALU41611.1, trpB, ALU41613.1, trpD, ALU41615.1, ALU41616.1, aroA, pabB, ALU42552.1, ALU42571.1, ALU42577.1, tyrA, aroQ, ALU43667.1, aroK, ALU43795.1, ALU43813.1, ALU44535.1, katG, ALU45189.1, ALU45591.1, ALU45592.1, ALU45593.1, hisA, hisH, ALU45596.1, ALU45597.1, hisD, hisG, ALU45600.1, ALU45668.1
Phenylalanine, tyrosine and tryptophan biosynthesis: ALU41611.1, trpB, ALU41613.1, trpD, ALU41615.1, ALU41616.1, aroA, pabB, ALU42552.1, ALU42571.1, ALU42577.1, tyrA, aroQ, ALU43667.1, aroK, ALU43795.1, ALU43813.1, ALU44535.1, katG, ALU45189.1, ALU45668.1
Phenylalanine, tyrosine and tryptophan biosynthesis: ALU41611.1, trpB, ALU41613.1, trpD, ALU41615.1, ALU41616.1, aroA, pabB, ALU42552.1, aroQ, ALU43667.1, aroK, ALU43795.1, ALU43813.1, ALU44535.1
Tryptophan metabolic process, and Anthranilate synthase component I-like: ALU41611.1, trpB, ALU41613.1, trpD, ALU41616.1, ALU43813.1
Chorismate biosynthetic process: aroA, ALU42552.1, ALU43667.1, aroK, ALU43795.1
Histidine biosynthetic process: ALU45592.1, ALU45593.1, hisA, hisH, ALU45596.1, ALU45597.1, hisD
Mixed, incl. Glutamine family amino acid catabolic process, and L-proline biosynthetic process: ALU41752.1, ALU41785.1, astB, astE, fadH, ALU42274.1, ALU42341.1, ALU42441.1, ALU42443.1, ALU42496.1, gltB, ALU43019.1, ALU43358.1, glmS, glnA, astA, astD, ALU43923.1, ALU44136.1, ALU44218.1, ALU44252.1, putA, astA-2
Mixed, incl. Proline metabolic process, and Nitrogen metabolism: fadH, ALU42274.1, ALU42341.1, ALU42441.1, ALU42443.1, ALU42496.1, gltB, ALU43019.1, ALU43358.1, glmS, glnA, ALU43923.1, ALU44136.1, ALU44218.1, ALU44252.1, putA
D-Glutamine and D-glutamate metabolism, and Nitrogen metabolism: ALU42496.1, glmS, glnA, ALU43923.1, ALU44252.1
Proline metabolic process, and Peptidase S33: ALU42441.1, ALU42443.1, ALU43358.1, ALU44218.1, putA
Glutamine family amino acid catabolic process: ALU41752.1, ALU41785.1, astB, astE, astA, astD, astA-2
Ribonucleoside monophosphate biosynthetic process, and Glycine metabolic process: purN, purM, ALU41676.1, adk, ALU41786.1, carA, carB, ALU41962.1, purE, ALU42045.1, ALU42047.1, ALU42327.1, ALU42744.1, glyA, purA, guaA, guaB, pyrE, ALU43170.1, ALU43295.1, ALU43389.1, ALU43408.1, purT, ALU43468.1, ALU43698.1, ALU43718.1, fre, ALU44013.1, ALU44111.1, purH, purU, ALU44152.1, ALU44202.1, upp, ALU44253.1, ALU44256.1, ALU44302.1, deoD, ALU44425.1, ALU44428.1, ALU44478.1, psuG, ALU44534.1, ALU44562.1, gcvT, gcvH, ALU44565.1, ALU45515.1, ALU45516.1, ushA, ALU45587.1, ALU46040.1, deoD-2
Nucleoside monophosphate biosynthetic process, and Glycine metabolic process: purN, purM, ALU41676.1, ALU41786.1, carA, carB, ALU41962.1, purE, ALU42047.1, ALU42744.1, glyA, pyrE, ALU43170.1, ALU43408.1, purT, ALU43698.1, fre, ALU44013.1, ALU44111.1, purH, purU, ALU44152.1, ALU44256.1, ALU44302.1, ALU44425.1, ALU44428.1, ALU44478.1, ALU44562.1, gcvT, gcvH, ALU44565.1
IMP metabolic process, and Glycine metabolic process: purN, purM, ALU41676.1, ALU41962.1, purE, ALU42744.1, glyA, ALU43170.1, ALU43408.1, purT, ALU43698.1, ALU44013.1, ALU44111.1, purH, purU, ALU44256.1, ALU44428.1, ALU44478.1, ALU44562.1, gcvT, gcvH, ALU44565.1
IMP metabolic process: purN, purM, ALU41676.1, ALU41962.1, purE, ALU42744.1, purT, ALU44013.1, ALU44111.1, purH, ALU44256.1
IMP metabolic process: purM, ALU41962.1, purE, ALU42744.1, ALU44111.1
Glycine catabolic process, and Tetrahydrofolate interconversion: glyA, purU, ALU44428.1, ALU44562.1, gcvT, gcvH, ALU44565.1
De novo UMP biosynthetic process: carA, carB, ALU42047.1, pyrE, ALU44152.1, ALU44302.1
Pyrimidine metabolism, and AMP metabolic process: adk, ALU42045.1, ALU42327.1, purA, guaA, guaB, ALU43295.1, ALU43389.1, ALU43468.1, ALU43718.1, ALU44202.1, upp, ALU44253.1, deoD, psuG, ALU44534.1, ALU45515.1, ALU45516.1, ushA, ALU45587.1, ALU46040.1, deoD-2
Mixed, incl. AMP metabolic process, and GMP biosynthetic process: adk, ALU42327.1, purA, guaA, guaB, ALU43295.1, ALU43389.1, ALU43468.1, ALU43718.1, ALU44253.1, ushA, ALU45587.1
Nucleotidase activity, and Adenine salvage: ALU42327.1, ALU43295.1, ALU43718.1, ALU44253.1, ushA
Nucleoside catabolic process, and Adenosine to inosine editing: ALU42045.1, deoD, psuG, ALU45515.1, ALU45516.1, deoD-2
Citrate cycle (TCA cycle), and Valine, leucine and isoleucine biosynthesis: ALU41680.1, ALU41880.1, ALU41881.1, ALU41882.1, ALU41958.1, pyk, ALU44979.1, sucD, sucC, ALU42202.1, ALU42203.1, sdhB, sdhA, sdhD, sdhC, ALU42252.1, ALU42342.1, ALU42516.1, ALU42824.1, oadA, ALU42826.1, lpdA, aceF, aceE, gabD, ilvA, ALU45063.1, ALU43344.1, ALU43345.1, ALU45064.1, leuD, leuC, leuB, ALU43419.1, aspA, acnB, ALU43784.1, ALU43902.1, ALU44290.1, eno, AT705_19340, ALU45513.1, ilvH, ALU45581.1, ALU45583.1, ALU45666.1, ALU45667.1, ALU45749.1
Valine, leucine and isoleucine biosynthesis, and Pyruvate metabolism: ALU41958.1, pyk, ALU42252.1, ALU42342.1, ALU42516.1, ALU42824.1, oadA, ALU42826.1, ilvA, ALU45063.1, ALU43344.1, ALU43345.1, ALU45064.1, leuD, leuC, leuB, ALU43419.1, aspA, ALU43784.1, ALU43902.1, ALU44290.1, eno, ALU45513.1, ilvH, ALU45581.1, ALU45666.1, ALU45667.1
Pyruvate metabolism: ALU41958.1, pyk, ALU42252.1, ALU42342.1, ALU42824.1, oadA, ALU42826.1, aspA, ALU43784.1, ALU43902.1, ALU44290.1, eno, ALU45513.1
Mixed, incl. Phosphoenolpyruvate carboxykinase activity, and Decarboxylation-driven active transmembrane transporter activity: pyk, ALU42252.1, ALU42824.1, oadA, ALU42826.1, ALU43902.1, eno, ALU45513.1
Malate metabolic process, and Fumarate hydratase activity: ALU41958.1, ALU42342.1, aspA, ALU43784.1, ALU44290.1
Valine, leucine and isoleucine biosynthesis: ALU42516.1, ilvA, ALU45063.1, ALU43344.1, ALU43345.1, ALU45064.1, leuD, leuC, leuB, ALU43419.1, ilvH, ALU45581.1
